Pathway: Protein processing in endoplasmic reticulum - Chaetura pelagica (chimney swift)
KEGG pathway cpea04141
Organism: Chaetura pelagica (chimney swift) (Eukaryotes > Animals > Birds > other Neoaves)
Projected from a reference pathway through KEGG orthologs, so not all of it need apply to this organism.
Class: Genetic Information Processing > Folding, sorting and degradation

## Interactions and regulation (reference wiring, genes placed by orthology)
* Key: -> activation, -| inhibition, => induced expression, =| repressed expression, --- binding, -+- dissociation, ..> indirect effect, -/- lost interaction, ... state change.
* SEC13/SEC31A/SEC31B --- SEC23B group (SEC23B, SEC23A, SEC24D, SEC24B, SEC24A, SEC24C); SAR1A/SAR1B
* ERO1A/ERO1B -> P4HB group (P4HB, PDIA4, PDIA6, ERP29, TXNDC5)
* SVIP -| UBXN4 group (UBXN4, UBXN2A, UBXN6, NSFL1C); NPLOC4
* SVIP --- VCP/104386959 [VCP]
* UBXN4 group --- VCP/104386959 [VCP]
* NPLOC4 --- VCP/104386959 [VCP]; UFD1
* EIF2AK3 phosphorylates EIF2S1
* EIF2AK3 -> NFE2L2
* EIF2S1 -> ATF4
* WFS1 -| ATF6
* ERN2/ERN1 -> TRAF2; XBP1
* TRAF2 -> MAP3K5
* BCL2 -| BAK1
* BAK1 -> CAPN11/CAPN2/104394840 [CAPN1]

## Genes
* SEC61A2 (104391941): protein transport protein Sec61 subunit alpha isoform 2 [K10956]
* SEC61A1 (104392230): protein transport protein Sec61 subunit alpha isoform 1 [K10956]
* SEC61B (104389327): protein transport protein Sec61 subunit beta [K09481]
* SEC61G (104393488): protein transport protein Sec61 subunit gamma [K07342]
* SEC62 (104396795): translocation protein SEC62 [K12275]
* SEC63 (104394289): translocation protein SEC63 homolog [K09540]
* RPN1 (104387873): dolichyl-diphosphooligosaccharide--protein glycosyltransferase subunit 1 [K12666]
* RPN2 (104389756): dolichyl-diphosphooligosaccharide--protein glycosyltransferase subunit 2 [K12667]
* DAD1 (104393574): dolichyl-diphosphooligosaccharide--protein glycosyltransferase subunit DAD1 [K12668]
* DDOST (104387079): dolichyl-diphosphooligosaccharide--protein glycosyltransferase 48 kDa subunit [K12670]
* STT3B (104397530): dolichyl-diphosphooligosaccharide--protein glycosyltransferase subunit STT3B [K07151; EC 2.4.99.18]
* STT3A (104398045): dolichyl-diphosphooligosaccharide--protein glycosyltransferase subunit STT3A [K07151; EC 2.4.99.18]
* MAGT1 (104388300): magnesium transporter protein 1 [K19478]
* TUSC3 (104393029): tumor suppressor candidate 3 [K19478]
* OSTC (104394508): oligosaccharyltransferase complex subunit OSTC [K26501]
* CKAP4 (104396072): cytoskeleton-associated protein 4 [K13999]
* RRBP1 (104395300): ribosome-binding protein 1 [K14000]
* SIL1 (104390751): nucleotide exchange factor SIL1 [K14001]
* HYOU1 (104398861): LOW QUALITY PROTEIN: hypoxia up-regulated protein 1 [K09486]
* HSPA5 (104389867): 78 kDa glucose-regulated protein [K09490; EC 5.6.1.10]
* DNAJB11 (104397903): dnaJ homolog subfamily B member 11 [K09517]
* DNAJC1 (104397084): dnaJ homolog subfamily C member 1 [K09521]
* DNAJC3 (104396506): LOW QUALITY PROTEIN: dnaJ homolog subfamily C member 3 [K09523]
* DNAJC10 (104387426): dnaJ homolog subfamily C member 10 [K09530; EC 1.8.4.-]
* HSP90B1 (104396019): endoplasmin [K09487]
* CANX (104386501): calnexin [K08054]
* PDIA3 (104385792): protein disulfide-isomerase A3 [K08056; EC 5.3.4.1]
* 104394870: calreticulin-like [K08057]
* CALR3 (104388894): calreticulin-3 [K08057]
* MAN1C1 (104394132): mannosyl-oligosaccharide 1,2-alpha-mannosidase IC [K01230; EC 3.2.1.113]
* MAN1A2 (104385021): mannosyl-oligosaccharide 1,2-alpha-mannosidase IB [K01230; EC 3.2.1.113]
* MAN1A1 (104390021): mannosyl-oligosaccharide 1,2-alpha-mannosidase IA [K01230; EC 3.2.1.113]
* MAN1B1 (104397862): endoplasmic reticulum mannosyl-oligosaccharide 1,2-alpha-mannosidase [K23741; EC 3.2.1.209]
* LMAN2 (104392657): vesicular integral-membrane protein VIP36 [K10082]
* LMAN1 (104394098): protein ERGIC-53 [K10080]
* SAR1A (104389239): GTP-binding protein SAR1a [K07953; EC 3.6.5.-]
* SAR1B (104386810): GTP-binding protein SAR1b [K07953; EC 3.6.5.-]
* SEC13 (104393859): protein SEC13 homolog [K14004]
* SEC31A (104385416): protein transport protein Sec31A [K14005]
* SEC31B (104391512): protein transport protein Sec31B [K14005]
* SEC23B (104394969): protein transport protein Sec23B isoform X1 [K14006]
* SEC23A (104385420): protein transport protein Sec23A [K14006]
* SEC24D (104389553): protein transport protein Sec24D [K14007]
* SEC24B (104394489): LOW QUALITY PROTEIN: protein transport protein Sec24B [K14007]
* SEC24A (104386798): protein transport protein Sec24A [K14007]
* SEC24C (104391465): protein transport protein Sec24C isoform X1 [K14007]
* UGGT1 (104385116): UDP-glucose:glycoprotein glucosyltransferase 1 [K11718; EC 2.4.1.-]
* UGGT2 (104396505): UDP-glucose:glycoprotein glucosyltransferase 2 [K11718; EC 2.4.1.-]
* EDEM1 (104393830): ER degradation-enhancing alpha-mannosidase-like protein 1 [K10084]
* EDEM2 (104389394): ER degradation-enhancing alpha-mannosidase-like protein 2 [K10085]
* EDEM3 (104386445): ER degradation-enhancing alpha-mannosidase-like protein 3 [K10086]
* P4HB (104398565): protein disulfide-isomerase [K09580; EC 5.3.4.1]
* PDIA4 (104392187): protein disulfide-isomerase A4 [K09582; EC 5.3.4.1]
* PDIA6 (104390135): protein disulfide-isomerase A6 [K09584; EC 5.3.4.1]
* ERP29 (104388025): endoplasmic reticulum resident protein 29 [K09586]
* TXNDC5 (104391601): thioredoxin domain-containing protein 5 [K13984; EC 5.3.4.1]
* ERO1A (104394601): ERO1-like protein alpha [K10950; EC 1.8.4.-]
* ERO1B (104388701): LOW QUALITY PROTEIN: ERO1-like protein beta [K10976; EC 1.8.4.-]
* ERLEC1 (104395272): endoplasmic reticulum lectin 1 [K14008]
* SSR1 (104391648): translocon-associated protein subunit alpha [K13249]
* SSR2 (104393992): translocon-associated protein subunit beta [K13250]
* SSR3 (104387050): translocon-associated protein subunit gamma [K13251]
* TRAM1 (104386918): translocating chain-associated membrane protein 1 [K14010]
* DERL1 (104388716): derlin-1 [K11519]
* DERL3 (104395164): derlin-3 [K13989]
* DERL2 (104396238): derlin-2 [K13989]
* UBXN4 (104391144): UBX domain-containing protein 4 [K24348]
* UBXN2A (104392937): UBX domain-containing protein 2A [K24349]
* UBXN6 (104391568): UBX domain-containing protein 6 [K14011]
* NSFL1C (104392879): NSFL1 cofactor p47 [K14012]
* SVIP (104387164): small VCP/p97-interacting protein [K14014]
* VCP (104390546): transitional endoplasmic reticulum ATPase [K13525]
* 104386959: transitional endoplasmic reticulum ATPase [K13525]
* NPLOC4 (104393335): nuclear protein localization protein 4 homolog [K14015]
* UFD1 (104388742): ubiquitin fusion degradation protein 1 homolog [K14016]
* HSPA8 (104386412): heat shock cognate 71 kDa protein isoform X1 [K03283]
* 104386553: dnaJ homolog subfamily A member 1-like [K09502]
* DNAJA1 (104391677): dnaJ homolog subfamily A member 1 [K09502]
* DNAJA2 (104388577): dnaJ homolog subfamily A member 2 [K09503]
* 104385536: dnaJ homolog subfamily B member 1-like [K09507]
* DNAJB2 (104387502): dnaJ homolog subfamily B member 2 [K09508]
* DNAJB12 (104387623): dnaJ homolog subfamily B member 12 [K09518]
* DNAJC5 (104389581): dnaJ homolog subfamily C member 5 [K09525]
* DNAJC5B (104386878): dnaJ homolog subfamily C member 5B [K09525]
* HSP90AA1 (104389057): heat shock protein HSP 90-alpha [K04079]
* HSP90AB1 (104396256): LOW QUALITY PROTEIN: heat shock protein HSP 90-beta [K04079]
* HSPH1 (104395898): LOW QUALITY PROTEIN: heat shock protein 105 kDa [K09485]
* HSPA4L (104398766): heat shock 70 kDa protein 4L isoform X1 [K09485]
* BAG1 (104387717): BAG family molecular chaperone regulator 1 [K09555]
* BAG2 (104390104): BAG family molecular chaperone regulator 2 [K09556]
* CRYAA (104388988): alpha-crystallin A chain [K09541]
* CRYAB (104388534): alpha-crystallin B chain [K09542]
* YOD1 (104388627): ubiquitin thioesterase OTU1 [K13719; EC 3.1.2.-]
* PLAA (104391683): phospholipase A-2-activating protein [K14018]
* RAD23B (104389196): UV excision repair protein RAD23 homolog B [K10839]
* UBQLN1 (104386812): ubiquilin-1 [K04523]
* UBQLN4 (104387752): ubiquilin-4 [K04523]
* 104397783: ubiquilin-1-like [K04523]
* NGLY1 (104397623): peptide-N(4)-(N-acetyl-beta- glucosaminyl)asparagine amidase [K01456; EC 3.5.1.52]
* ATXN3 (104394160): ataxin-3 [K11863; EC 3.4.22.-]
* UBE4B (104395450): ubiquitin conjugation factor E4 B isoform X1 [K10597; EC 2.3.2.27]
* EIF2AK3 (104386938): eukaryotic translation initiation factor 2-alpha kinase 3 [K08860; EC 2.7.11.1]
* EIF2S1 (104397685): eukaryotic translation initiation factor 2 subunit 1 [K03237]
* NFE2L2 (104387411): nuclear factor erythroid 2-related factor 2 isoform X1 [K05638]
* ATF4 (104395227): cyclic AMP-dependent transcription factor ATF-4 [K04374]
* BCL2 (104391630): apoptosis regulator Bcl-2 [K02161]
* ATF6 (104390696): cyclic AMP-dependent transcription factor ATF-6 alpha [K09054]
* WFS1 (104393603): wolframin [K14020]
* MBTPS1 (104394793): membrane-bound transcription factor site-1 protease [K08653; EC 3.4.21.112]
* MBTPS2 (104388428): membrane-bound transcription factor site-2 protease [K07765; EC 3.4.24.85]
* XBP1 (104388062): LOW QUALITY PROTEIN: X-box-binding protein 1 [K09027]
* ERN2 (104393126): serine/threonine-protein kinase/endoribonuclease IRE2 [K08852; EC 2.7.11.1, 3.1.26.-]
* ERN1 (104393213): serine/threonine-protein kinase/endoribonuclease IRE1 [K08852; EC 2.7.11.1, 3.1.26.-]
* TRAF2 (104397857): TNF receptor-associated factor 2 [K03173; EC 2.3.2.27]
* MAP3K5 (104395821): mitogen-activated protein kinase kinase kinase 5 [K04426; EC 2.7.11.25]
* MAPK10 (104385199): mitogen-activated protein kinase 10 isoform X1 [K04440; EC 2.7.11.24]
* MAPK8 (104391113): mitogen-activated protein kinase 8 isoform X1 [K04440; EC 2.7.11.24]
* MAPK9 (104386555): mitogen-activated protein kinase 9 isoform X1 [K04440; EC 2.7.11.24]
* BAK1 (104397169): bcl-2 homologous antagonist/killer [K14021]
* 104394840: calpain-1 catalytic subunit-like [K01367; EC 3.4.22.52]
* CAPN11 (104396266): calpain-11 [K01367; EC 3.4.22.52]
* CAPN2 (104386198): calpain-2 catalytic subunit [K03853; EC 3.4.22.53]
* MARCHF6 (104392001): E3 ubiquitin-protein ligase MARCH6 [K10661; EC 2.3.2.27]
* UBE2J1 (104391256): ubiquitin-conjugating enzyme E2 J1 [K10578; EC 2.3.2.23]
* UBE2J2 (104395468): ubiquitin-conjugating enzyme E2 J2 [K04554; EC 2.3.2.23]
* UBE2G1 (104396246): ubiquitin-conjugating enzyme E2 G1 [K10575; EC 2.3.2.23]
* UBE2G2 (104387921): ubiquitin-conjugating enzyme E2 G2 [K04555; EC 2.3.2.23]
* SYVN1 (104397780): E3 ubiquitin-protein ligase synoviolin [K10601; EC 2.3.2.27]
* RNF185 (104395143): E3 ubiquitin-protein ligase RNF185 isoform X1 [K10666; EC 2.3.2.27]
* SELENOS (104386697): selenoprotein S [K14025]
* SEL1L (104385514): LOW QUALITY PROTEIN: protein sel-1 homolog 1 [K14026]
* HERPUD1 (104398406): homocysteine-responsive endoplasmic reticulum-resident ubiquitin-like domain member 1 protein [K14027]
* AMFR (104386316): E3 ubiquitin-protein ligase AMFR [K10636; EC 2.3.2.36]
* STUB1 (104395864): E3 ubiquitin-protein ligase CHIP isoform X1 [K09561; EC 2.3.2.27]
* UBE2D1 (104387620): ubiquitin-conjugating enzyme E2 D1 [K06689; EC 2.3.2.23]
* UBE2D2 (104398231): ubiquitin-conjugating enzyme E2 D2 [K06689; EC 2.3.2.23]
* UBE2D3 (104393651): ubiquitin-conjugating enzyme E2 D3 isoform X1 [K06689; EC 2.3.2.23]
* PRKN (104390821): E3 ubiquitin-protein ligase parkin [K04556; EC 2.3.2.31]
* RBX1 (104387596): E3 ubiquitin-protein ligase RBX1 [K03868; EC 2.3.2.32]
* CUL1 (104392173): cullin-1 [K03347]
* SKP1 (104386829): S-phase kinase-associated protein 1 [K03094]
* FBXO2 (104395438): F-box only protein 2 [K10099]
* 104395534: LOW QUALITY PROTEIN: F-box only protein 6-like [K10100]
